# Carbohydrate metabolism > oxidative pentose phosphate pathway > non-oxidative phase > ribose 5-phosphate isomerase

Organism: Cyanidioschyzon merolae
Source: MapMan bin assignment (Mercator4 X4, Ensembl Plants 39)

Genes assigned to this bin (1):
- CYME_CMO291C (ribose 5-phosphate isomerase)

Identifier: 3.10.2.1
Parent bin: Carbohydrate metabolism > oxidative pentose phosphate pathway > non-oxidative phase
